Cellular respiration > oxidative phosphorylation > NADH dehydrogenase complex > non-core modules > alpha subcomplex > component NDUFA12
Tripterygium wilfordii, MapMan bin assignment (PLAZA 5.0)

Identifier: 2.4.1.4.1.9
Parent bin: Cellular respiration > oxidative phosphorylation > NADH dehydrogenase complex > non-core modules > alpha subcomplex

Genes assigned to this bin (1):
- TWI74G0194
